Protein glycosylation in Nothocercus nigrocapillus

Class: Protein modification. Proteins placed by automatic annotation (unreviewed entries).

Member: alpha-1,6-mannosyl-glycoprotein 2-beta-N-acetylglucosaminyltransferase (EC 2.4.1.143). Genes: Mgat2 (NOTNIG_R14177, A0A851T6S2)
  an N(4)-{beta-D-GlcNAc-(1->2)-alpha-D-Man-(1->3)-[alpha-D-Man-(1->6)]-beta-D-Man-(1->4)-beta-D-GlcNAc-(1->4)-beta-D-GlcNAc}-L-asparaginyl-[protein] + UDP-N-acetyl-alpha-D-glucosamine = N(4)-{beta-D-GlcNAc-(1->2)-alpha-D-Man-(1->3)-[beta-D-GlcNAc-(1->2)-alpha-D-Man-(1->6)]-beta-D-Man-(1->4)-beta-D-GlcNAc-(1->4)-beta-D-GlcNAc}-L-asparaginyl-[protein] + UDP + H(+) [RHEA:12941]
Member: glycoprotein 6-alpha-L-fucosyltransferase (EC 2.4.1.68). Genes: Fut8 (NOTNIG_R04979, A0A851SVB0)
  N(4)-{beta-D-GlcNAc-(1->2)-alpha-D-Man-(1->3)-[beta-D-GlcNAc-(1->2)-alpha-D-Man-(1->6)]-beta-D-Man-(1->4)-beta-D-GlcNAc-(1->4)-beta-D-GlcNAc}-L-asparaginyl-[protein] + GDP-beta-L-fucose = an N(4)-{beta-D-GlcNAc-(1->2)-alpha-D-Man-(1->3)-[beta-D-GlcNAc-(1->2)-alpha-D-Man-(1->6)]-beta-D-Man-(1->4)-beta-D-GlcNAc-(1->4)-[alpha-L-Fuc-(1->6)]-beta-D-GlcNAc}-L-asparaginyl-[protein] + GDP + H(+) [RHEA:12985]
Member: dolichyldiphosphatase (EC 3.6.1.43). Genes: Dolpp1 (NOTNIG_R00616, A0A851T813)
  a di-trans,poly-cis-dolichyl diphosphate + H2O = a di-trans,poly-cis-dolichyl phosphate + phosphate + H(+) [RHEA:14385]
Member: N-acetylgalactosaminide beta-1,3-galactosyltransferase (EC 2.4.1.122). Genes: C1galt1 (NOTNIG_R07511, A0A851SLU4)
  an N-acetyl-alpha-D-galactosaminyl derivative + UDP-alpha-D-galactose = a beta-D-galactosyl-(1->3)-N-acetyl-alpha-D-galactosaminyl derivative + UDP + H(+) [RHEA:15621]
Member: alpha-1,6-mannosyl-glycoprotein 6-beta-N-acetylglucosaminyltransferase (EC 2.4.1.155). Genes: Mgat5b (NOTNIG_R08077, A0A851T4J3), Mgat5_1 (NOTNIG_R05520, A0A851T6H4)
  N(4)-{beta-D-GlcNAc-(1->2)-[beta-D-GlcNAc-(1->4)]-alpha-D-Man-(1->3)-[beta-D-GlcNAc-(1->2)-alpha-D-Man-(1->6)]-beta-D-Man-(1->4)-beta-D-GlcNAc-(1->4)-beta-D-GlcNAc}-L-asparaginyl-[protein] + UDP-N-acetyl-alpha-D-glucosamine = N(4)-{beta-D-GlcNAc-(1->2)-[beta-D-GlcNAc-(1->4)]-alpha-D-Man-(1->3)-[beta-D-GlcNAc-(1->2)-[beta-D-GlcNAc-(1->6)]-alpha-D-Man-(1->6)]-beta-D-Man-(1->4)-beta-D-GlcNAc-(1->4)-beta-D-GlcNAc}-L-asparaginyl-[protein] + UDP + H(+) [RHEA:16921]
Member: dolichyl-phosphate-mannose--protein mannosyltransferase (EC 2.4.1.109). Genes: Pomt1 (NOTNIG_R10327, A0A851TE86)
  a di-trans,poly-cis-dolichyl beta-D-mannosyl phosphate + L-seryl-[protein] = 3-O-(alpha-D-mannosyl)-L-seryl-[protein] + a di-trans,poly-cis-dolichyl phosphate + H(+) [RHEA:17377]
  a di-trans,poly-cis-dolichyl beta-D-mannosyl phosphate + L-threonyl-[protein] = 3-O-(alpha-D-mannosyl)-L-threonyl-[protein] + a di-trans,poly-cis-dolichyl phosphate + H(+) [RHEA:53396]
Member: N-acetyllactosamine synthase (EC 2.4.1.90). Genes: B4galt4 (NOTNIG_R00168, A0A851SV35), B4galt2 (NOTNIG_R02316, A0A851TEA5), B4galt1 (NOTNIG_R08292, A0A851TLH2)
  N-acetyl-D-glucosamine + UDP-alpha-D-galactose = beta-D-galactosyl-(1->4)-N-acetyl-D-glucosamine + UDP + H(+) [RHEA:17745]
Member: dolichyl-diphosphooligosaccharide--protein glycotransferase (EC 2.4.99.18). Genes: Stt3b (NOTNIG_R10485, A0A851T3X5)
  a di-trans,poly-cis-dolichyl diphosphooligosaccharide + L-asparaginyl-[protein] = N(4)-(oligosaccharide-(1->4)-N-acetyl-beta-D-glucosaminyl-(1->4)-N-acetyl-beta-D-glucosaminyl)-L-asparaginyl-[protein] + a di-trans,poly-cis-dolichyl diphosphate + H(+) [RHEA:22980]
Member: galactosylgalactosylxylosylprotein 3-beta-glucuronosyltransferase (EC 2.4.1.135). Genes: B3gat1_0 (NOTNIG_R01662, A0A851SVC4), B3gat1_1 (NOTNIG_R08734, A0A851T4Y7), B3gat2 (NOTNIG_R11132, A0A851TBZ4)
  3-O-(beta-D-galactosyl-(1->3)-beta-D-galactosyl-(1->4)-beta-D-xylosyl)-L-seryl-[protein] + UDP-alpha-D-glucuronate = 3-O-(beta-D-GlcA-(1->3)-beta-D-Gal-(1->3)-beta-D-Gal-(1->4)-beta-D-Xyl)-L-seryl-[protein] + UDP + H(+) [RHEA:24168]
Member: GDP-Man:Man1GlcNAc2-PP-dolichol alpha-1,3-mannosyltransferase (EC 2.4.1.132); GDP-Man:Man2GlcNAc2-PP-dolichol alpha-1,6-mannosyltransferase (EC 2.4.1.257). Genes: Alg2 (NOTNIG_R05718, A0A851TNS7)
  a beta-D-Man-(1->4)-beta-D-GlcNAc-(1->4)-alpha-D-GlcNAc-diphospho-di-trans,poly-cis-dolichol + GDP-alpha-D-mannose = an alpha-D-Man-(1->3)-beta-D-Man-(1->4)-beta-D-GlcNAc-(1->4)-alpha-D-GlcNAc-diphospho-di-trans,poly-cis-dolichol + GDP + H(+) [RHEA:29515]
  an alpha-D-Man-(1->3)-beta-D-Man-(1->4)-beta-D-GlcNAc-(1->4)-alpha-D-GlcNAc-diphospho-di-trans,poly-cis-dolichol + GDP-alpha-D-mannose = an alpha-D-Man-(1->3)-[alpha-D-Man-(1->6)]-beta-D-Man-(1->4)-beta-D-GlcNAc-(1->4)-alpha-D-GlcNAc-diphospho-di-trans,poly-cis-dolichol + GDP + H(+) [RHEA:29519]
Member: GDP-Man:Man3GlcNAc2-PP-dolichol alpha-1,2-mannosyltransferase (EC 2.4.1.131). Genes: Alg11 (NOTNIG_R07973, A0A851T3Q7)
  an alpha-D-Man-(1->3)-[alpha-D-Man-(1->6)]-beta-D-Man-(1->4)-beta-D-GlcNAc-(1->4)-alpha-D-GlcNAc-diphospho-di-trans,poly-cis-dolichol + 2 GDP-alpha-D-mannose = an alpha-D-Man-(1->2)-alpha-D-Man-(1->2)-alpha-D-Man-(1->3)-[alpha-D-Man-(1->6)]-beta-D-Man-(1->4)-beta-D-GlcNAc-(1->4)-alpha-D-GlcNAc-diphospho-di-trans,poly-cis-dolichol + 2 GDP + 2 H(+) [RHEA:29523]
Member: dolichyl-P-Man:Man7GlcNAc2-PP-dolichol alpha-1,6-mannosyltransferase (EC 2.4.1.260). Genes: Alg12 (NOTNIG_R12880, A0A851T1V9)
  an alpha-D-Man-(1->2)-alpha-D-Man-(1->2)-alpha-D-Man-(1->3)-[alpha-D-Man-(1->2)-alpha-D-Man-(1->3)-alpha-D-Man-(1->6)]-beta-D-Man-(1->4)-beta-D-GlcNAc-(1->4)-alpha-D-GlcNAc-diphospho-di-trans,poly-cis-dolichol + a di-trans,poly-cis-dolichyl beta-D-mannosyl phosphate = an alpha-D-Man-(1->2)-alpha-D-Man-(1->2)-alpha-D-Man-(1->3)-[alpha-D-Man-(1->2)-alpha-D-Man-(1->3)-[alpha-D-Man-(1->6)]-alpha-D-Man-(1->6)]-beta-D-Man-(1->4)-beta-D-GlcNAc-(1->4)-alpha-D-GlcNAc-diphospho-di-trans,poly-cis-dolichol + a di-trans,poly-cis-dolichyl phosphate + H(+) [RHEA:29535]
Member: glucosylceramide beta-1,4-galactosyltransferase (EC 2.4.1.274). Genes: B4galt5 (NOTNIG_R05921, A0A851SQ24)
  a beta-D-glucosyl-(1<->1')-N-acylsphing-4-enine + UDP-alpha-D-galactose = a beta-D-Gal-(1->4)-beta-D-Glc-(1<->1)-Cer(d18:1(4E)) + UDP + H(+) [RHEA:31495]
Member: protein O-mannose beta-1,4-N-acetylglucosaminyltransferase (EC 2.4.1.312). Genes: Pomgnt2 (NOTNIG_R11547, A0A851SVR3)
  3-O-(alpha-D-mannosyl)-L-threonyl-[protein] + UDP-N-acetyl-alpha-D-glucosamine = 3-O-(N-acetyl-beta-D-glucosaminyl-(1->4)-alpha-D-mannosyl)-L-threonyl-[protein] + UDP + H(+) [RHEA:37663]
Member: polypeptide N-acetylgalactosaminyltransferase (EC 2.4.1.41). Genes: Galnt7 (NOTNIG_R11697, A0A851SS87), Galnt3 (NOTNIG_R05830, A0A851SU61), Galntl6 (NOTNIG_R11682, A0A851SY33), Galnt16 (NOTNIG_R05891, A0A851SZ49), Galnt10 (NOTNIG_R11438, A0A851T258), Galnt14 (NOTNIG_R04869, A0A851T3Q4), Galnt6 (NOTNIG_R08687, A0A851TL59)
  L-threonyl-[protein] + UDP-N-acetyl-alpha-D-galactosamine = a 3-O-[N-acetyl-alpha-D-galactosaminyl]-L-threonyl-[protein] + UDP + H(+) [RHEA:52424]
  L-seryl-[protein] + UDP-N-acetyl-alpha-D-galactosamine = a 3-O-[N-acetyl-alpha-D-galactosaminyl]-L-seryl-[protein] + UDP + H(+) [RHEA:23956]
Member: ditrans,polycis-polyprenyl diphosphate synthase [(2E,6E)-farnesyl diphosphate specific] (EC 2.5.1.87). Genes: Nus1 (NOTNIG_R04689, A0A851SPA8)
  n isopentenyl diphosphate + (2E,6E)-farnesyl diphosphate = a di-trans,poly-cis-polyprenyl diphosphate + n diphosphate [RHEA:53008]
Member: D-ribitol-5-phosphate cytidylyltransferase (EC 2.7.7.40). Genes: Ispd (NOTNIG_R08876, A0A851SVN2)
  D-ribose 5-phosphate + CTP + H(+) = CDP-D-ribose + diphosphate [RHEA:53872]
  D-ribulose 5-phosphate + CTP + H(+) = CDP-D-ribulose + diphosphate [RHEA:53612]
  D-ribitol 5-phosphate + CTP + H(+) = CDP-L-ribitol + diphosphate [RHEA:12456]
Member. Genes: Pomgnt1 (NOTNIG_R02598, A0A851TNU0)
  3-O-(alpha-D-mannosyl)-L-threonyl-[protein] + UDP-N-acetyl-alpha-D-glucosamine = 3-O-(N-acetyl-beta-D-glucosaminyl-(1->2)-alpha-D-mannosyl)-L-threonyl-[protein] + UDP + H(+) [RHEA:54128]
Member. Genes: Fut7 (NOTNIG_R11010, A0A851TH11)
  an N-acetyl-alpha-neuraminyl-(2->3)-beta-D-galactosyl-(1->4)-N-acetyl-beta-D-glucosaminyl derivative + GDP-beta-L-fucose = an alpha-Neu5Ac-(2->3)-beta-D-Gal-(1->4)-[alpha-L-Fuc-(1->3)]-beta-D-GlcNAc derivative + GDP + H(+) [RHEA:56076]
Member: 4-galactosyl-N-acetylglucosaminide 3-alpha-L-fucosyltransferase (EC 2.4.1.152). Genes: Fut9 (NOTNIG_R14042, A0A851TAW4)
  an N-acetyl-alpha-neuraminyl-(2->3)-beta-D-galactosyl-(1->4)-N-acetyl-beta-D-glucosaminyl derivative + GDP-beta-L-fucose = an alpha-Neu5Ac-(2->3)-beta-D-Gal-(1->4)-[alpha-L-Fuc-(1->3)]-beta-D-GlcNAc derivative + GDP + H(+) [RHEA:56076]
  a beta-D-galactosyl-(1->4)-N-acetyl-beta-D-glucosaminyl derivative + GDP-beta-L-fucose = a beta-D-galactosyl-(1->4)-[alpha-L-fucosyl-(1->3)]-N-acetyl-beta-D-glucosaminyl derivative + GDP + H(+) [RHEA:14257]
  a neolactoside nLc4Cer + GDP-beta-L-fucose = a neolactoside III(3)-alpha-Fuc-nLc4Cer + GDP + H(+) [RHEA:48376]
  an alpha-Neu5Ac-(2->3)-beta-D-Gal-(1->4)-beta-D-GlcNAc-(1->3)-beta-D-Gal-(1->4)-beta-D-GlcNAc derivative + GDP-beta-L-fucose = an alpha-Neu5Ac-(2->3)-beta-D-Gal-(1->4)-beta-D-GlcNAc-(1->3)-beta-D-Gal-(1->4)-[alpha-L-Fuc-(1->3)]-beta-D-GlcNAc derivative + GDP + H(+) [RHEA:68044]
  alpha-N-glycoloylneuraminosyl-(2->3)-beta-D-galactosyl-(1->4)-N-acetyl-beta-D-glucosaminyl-(1->3)-beta-D-galactosyl-(1->4)-N-acetyl-beta-D-glucosaminyl-(1->3)-beta-D-galactosyl-(1->4)-beta-D-glucosyl-(1<->1')-ceramide + GDP-beta-L-fucose = alpha-N-glycoloylneuraminosyl-(2->3)-beta-D-galactosyl-(1->4)-N-acetyl-beta-D-glucosaminyl-(1->3)-beta-D-galactosyl-(1->4)-[alpha-L-fucosyl-(1->3)]-N-acetyl-beta-D-glucosaminyl-(1->3)-beta-D-galactosyl-(1->4)-beta-D-glucosyl-(1<->1')-ceramide + GDP + H(+) [RHEA:48388]
  an alpha-L-Fuc-(1->2)-beta-D-Gal-(1->4)-beta-D-GlcNAc derivative + GDP-beta-L-fucose = an alpha-L-Fuc-(1->2)-beta-D-Gal-(1->4)-[alpha-L-Fuc-(1->3)]-beta-D-GlcNAc derivative + GDP + H(+) [RHEA:77191]
  beta-D-Gal-(1->4)-beta-D-GlcNAc-(1->3)-beta-D-Gal-(1->4)-D-Glc + GDP-beta-L-fucose = beta-D-Gal-(1->4)-[alpha-L-Fuc-(1->3)]-beta-D-GlcNAc-(1->3)-beta-D-Gal-(1->4)-D-Glc + GDP + H(+) [RHEA:77187]
  alpha-D-galactosyl-(1->3)-beta-D-galactosyl-(1->4)-N-acetyl-beta-D-glucosaminyl-(1->3)-beta-D-galactosyl-(1->4)-beta-D-glucosyl-(1<->1')-ceramide + GDP-beta-L-fucose = a neolactoside IV(3)-alpha-Gal,III(3)-alpha-Fuc-nLc4Cer + GDP + H(+) [RHEA:48380]
Member: 4-galactosyl-N-acetylglucosaminide 3-alpha-L-fucosyltransferase (EC 2.4.1.152); 3-galactosyl-N-acetylglucosaminide 4-alpha-L-fucosyltransferase (EC 2.4.1.65). Genes: Fut3 (NOTNIG_R01073, A0A851TL12)
  an N-acetyl-alpha-neuraminyl-(2->3)-beta-D-galactosyl-(1->4)-N-acetyl-beta-D-glucosaminyl derivative + GDP-beta-L-fucose = an alpha-Neu5Ac-(2->3)-beta-D-Gal-(1->4)-[alpha-L-Fuc-(1->3)]-beta-D-GlcNAc derivative + GDP + H(+) [RHEA:56076]
  a beta-D-galactosyl-(1->4)-N-acetyl-beta-D-glucosaminyl derivative + GDP-beta-L-fucose = a beta-D-galactosyl-(1->4)-[alpha-L-fucosyl-(1->3)]-N-acetyl-beta-D-glucosaminyl derivative + GDP + H(+) [RHEA:14257]
  an alpha-Neu5Ac-(2->3)-beta-D-Gal-(1->4)-beta-D-GlcNAc-(1->3)-beta-D-Gal-(1->4)-[alpha-L-Fuc-(1->3)]-beta-D-GlcNAc derivative + GDP-beta-L-fucose = an alpha-Neu5Ac-(2->3)-beta-D-Gal-(1->4)-[alpha-L-Fuc-(1->3)]-beta-D-GlcNAc-(1->3)-beta-D-Gal-(1->4)-[alpha-L-Fuc-(1->3)]-beta-D-GlcNAc derivative + GDP + H(+) [RHEA:52864]
  beta-D-galactosyl-(1->4)-N-acetyl-D-glucosamine + GDP-beta-L-fucose = beta-D-galactosyl-(1->4)-[alpha-L-fucosyl-(1->3)]-N-acetyl-D-glucosamine + GDP + H(+) [RHEA:62824]
  a beta-D-galactosyl-(1->3)-N-acetyl-beta-D-glucosaminyl derivative + GDP-beta-L-fucose = a beta-D-galactosyl-(1->3)-[alpha-L-fucosyl-(1->4)]-N-acetyl-beta-D-glucosaminyl derivative + GDP + H(+) [RHEA:23628]
  an alpha-Neu5Ac-(2->3)-beta-D-Gal-(1->3)-D-GlcNAc derivative + GDP-beta-L-fucose = an alpha-Neu5Ac-(2->3)-beta-D-Gal-(1->3)-[alpha-L-Fuc-(1->4)]-beta-D-GlcNAc derivative + GDP + H(+) [RHEA:62904]
Member. Genes: Uggt1 (NOTNIG_R00767, A0A851TBC8)
  N(4)-(alpha-D-Man-(1->2)-alpha-D-Man-(1->2)-alpha-D-Man-(1->3)-[alpha-D-Man-(1->2)-alpha-D-Man-(1->3)-[alpha-D-Man-(1->2)-alpha-D-Man-(1->6)]-alpha-D-Man-(1->6)]-beta-D-Man-(1->4)-beta-D-GlcNAc-(1->4)-beta-D-GlcNAc)-L-asparaginyl-[protein] (N-glucan mannose isomer 9A1,2,3B1,2,3) + UDP-alpha-D-glucose = N(4)-(alpha-D-Glc-(1->3)-alpha-D-Man-(1->2)-alpha-D-Man-(1->2)-alpha-D-Man-(1->3)-[alpha-D-Man-(1->2)-alpha-D-Man-(1->3)-[alpha-D-Man-(1->2)-alpha-D-Man-(1->6)]-alpha-D-Man-(1->6)]-beta-D-Man-(1->4)-beta-D-GlcNAc-(1->4)-beta-D-GlcNAc)-L-asparaginyl-[protein] + UDP + H(+) [RHEA:61304]
Member: peptide-O-fucosyltransferase (EC 2.4.1.221). Genes: Fut11 (NOTNIG_R00815, A0A851T3F1)
  L-seryl-[protein] + GDP-beta-L-fucose = 3-O-(alpha-L-fucosyl)-L-seryl-[protein] + GDP + H(+) [RHEA:63644]
  L-threonyl-[protein] + GDP-beta-L-fucose = 3-O-(alpha-L-fucosyl)-L-threonyl-[protein] + GDP + H(+) [RHEA:70491]
Member: peptide-O-fucosyltransferase (EC 2.4.1.221). Genes: Fut10 (NOTNIG_R09313, A0A851T6I9), Pofut1 (NOTNIG_R03989, A0A851TMQ3)
  L-threonyl-[protein] + GDP-beta-L-fucose = 3-O-(alpha-L-fucosyl)-L-threonyl-[protein] + GDP + H(+) [RHEA:70491]
  L-seryl-[protein] + GDP-beta-L-fucose = 3-O-(alpha-L-fucosyl)-L-seryl-[protein] + GDP + H(+) [RHEA:63644]
Member: polyprenal reductase (EC 1.3.1.94); 3-oxo-5alpha-steroid 4-dehydrogenase (NADP(+)) (EC 1.3.1.22). Genes: Srd5a3 (NOTNIG_R08751, A0A851SWE3)
  a di-trans,poly-cis-dolichal + NADP(+) = a di-trans,poly-cis-polyprenal + NADPH + H(+) [RHEA:80727]
  17beta-hydroxy-5alpha-androstan-3-one + NADP(+) = testosterone + NADPH + H(+) [RHEA:50820]
  androst-4-ene-3,17-dione + NADPH + H(+) = 5alpha-androstan-3,17-dione + NADP(+) [RHEA:50816]
  a 3-oxo-5alpha-steroid + NADP(+) = a 3-oxo-Delta(4)-steroid + NADPH + H(+) [RHEA:54384]
Other members. Genes: Galnt9 (NOTNIG_R08606, A0A851SMF7), Pomt2 (NOTNIG_R04483, A0A851SR94), Tusc3 (NOTNIG_R08748, A0A851SSR8), Ext1 (NOTNIG_R04521, A0A851STL9), Galnt1 (NOTNIG_R04155, A0A851SVP5), Tmtc1 (NOTNIG_R02836, A0A851SWT8), B4galt3_0 (NOTNIG_R01661, A0A851SXI7), Tmtc3 (NOTNIG_R02460, A0A851SY42), Tmtc2 (NOTNIG_R09593, A0A851T2H9), Galnt4 (NOTNIG_R14208, A0A851T3F5), Ext1b (NOTNIG_R02997, A0A851T5W7), Dpm2 (NOTNIG_R00630, A0A851T7Z3), Galnt17 (NOTNIG_R03896, A0A851T845), Ostc (NOTNIG_R03737, A0A851T9S0), Galnt18 (NOTNIG_R05558, A0A851T9X6), Alg8 (NOTNIG_R10998, A0A851TAD5), Rpn2 (NOTNIG_R05325, A0A851TCU6), Rpn1 (NOTNIG_R06435, A0A851TDH8), Galnt5 (NOTNIG_R13785, A0A851TFE8), Ddost (NOTNIG_R13117, A0A851TGT9), Magt1 (NOTNIG_R10849, A0A851THC2), Alg9 (NOTNIG_R10720, A0A851THN1), Galnt8 (NOTNIG_R03926, A0A851TK54), Galnt13 (NOTNIG_R05509, A0A851TL73), Ogt (NOTNIG_R07907, A0A851TLC9), Dad1 (NOTNIG_R12463, A0A851TQP0)
